Menaquinone biosynthesis in Pacificimonas flava

Class: Quinol/quinone metabolism. Proteins placed by automatic annotation (unreviewed entries).

Sub-pathway: menaquinol from 1,4-dihydroxy-2-naphthoate
Step 2 of 2: demethylmenaquinone methyltransferase (EC 2.1.1.163); 2-methoxy-6-polyprenyl-1,4-benzoquinol methylase (EC 2.1.1.201). Genes: ubiE (C725_0873, M2TQ75), ubiE (B5C34_04780, A0A219B3R8)
  a 2-demethylmenaquinol + S-adenosyl-L-methionine = a menaquinol + S-adenosyl-L-homocysteine + H(+) [RHEA:42640]
  a 2-methoxy-6-(all-trans-polyprenyl)benzene-1,4-diol + S-adenosyl-L-methionine = a 5-methoxy-2-methyl-3-(all-trans-polyprenyl)benzene-1,4-diol + S-adenosyl-L-homocysteine + H(+) [RHEA:28286]
